Organism: Solanum lycopersicum
Source: MapMan bin assignment (PLAZA 5.0)

Base-exchange pathway (2):
LOC101251081 LOC101264518

MapMan bin: Lipid metabolism > glycerolipid biosynthesis > phosphatidylserine
Identifier: 5.2.6
Parent bin: Lipid metabolism > glycerolipid biosynthesis
Child terms with annotated genes: Lipid metabolism > glycerolipid biosynthesis > phosphatidylserine > base-exchange pathway (2)
